A KEGG organism pathway
Organism: Oxyplasma meridianum (Prokaryotes > Archaea > Thermoplasmatota > Oxyplasma)
Derived from the reference map by orthology, which does not show that the pathway is active here.
Only part of this genome's gene assignments is listed here.

Interactions and regulation (reference wiring, genes placed by orthology):
  Key: -> activation, -| inhibition, => induced expression, =| repressed expression, --- binding, -+- dissociation, ..> indirect effect, -/- lost interaction, ... state change.
  Cobamide coenzyme --- meaB

Genes:
  meaB (OXIME_000019): GTPase [K07588; EC 3.6.5.-]

This pathway is Cobalamin transport and metabolism - Oxyplasma meridianum.
KEGG pathway omr04980
Class: Organismal Systems > Digestive system
